Chromatin organisation > post-translational histone modification > histone methylation > lysine methylation > class-I histone methyltransferase activities > PRC2 histone methylation complex > VRN/FIS/EMF core subcomplexes > component FIE
Lotus japonicus, MapMan bin assignment (MapMan store resource 543)

Identifier: 12.3.1.1.2.1.1.2
Parent bin: Chromatin organisation > post-translational histone modification > histone methylation > lysine methylation > class-I histone methyltransferase activities > PRC2 histone methylation complex > VRN/FIS/EMF core subcomplexes

Genes assigned to this bin (1):
- lotjagi3g1v0235600
